microRNA family: miR-181-5p (seed ACAUUCA)
Species: Xenopus tropicalis
Database: TargetScanHuman 8.0
Description: Members: xtr-miR-181a-5p AACAUUCAACGCUGUCGGUGAGU; xtr-miR-181b AACAUUCAUUGCUGUCGGUGGG
Method: default predictions from seed matches in 3' UTRs; a lower score predicts stronger repression; sites lie in this species' sequence aligned to the human 3' UTR, and genes are matched by the human symbol

Cumulative weighted context++ score -0.4 or lower (20):
- plag1 (PLAG1 zinc finger)
- dpp6 (dipeptidyl-peptidase 6)
- mbnl2 (muscleblind-like splicing regulator 2)
- klf15 (KLF transcription factor 15)
- ZNF286B
- sec24c (SEC24 homolog C, COPII coat complex component)
- prkcd (protein kinase C delta)
- zfp36l1 (ZFP36 ring finger protein-like 1)
- acap2 (ArfGAP with coiled-coil, ankyrin repeat and PH domains 2)
- gabra1 (gamma-aminobutyric acid (GABA) A receptor, alpha 1)
- slitrk1 (SLIT and NTRK like family member 1)
- pi4k2b (phosphatidylinositol 4-kinase type 2 beta)
- ASAH2B
- ralgapb (Ral GTPase activating protein, beta subunit (non-catalytic))
- rorb (RAR related orphan receptor B)
- vip (vasoactive intestinal peptide)
- rnf146 (ring finger protein 146)
- AC012215.1
- itsn1 (intersectin 1)
- hoxc8 (homeobox C8)

Score from -0.4 to -0.2 (70):
- acvr2b (activin A receptor type 2B)
- adgrb3 (adhesion G protein-coupled receptor B3)
- aftph (aftiphilin)
- ago4 (argonaute 4, RISC catalytic component)
- apba1 (amyloid beta (A4) precursor protein-binding, family A, member 1)
- app (amyloid beta precursor protein)
- asah2 (N-acylsphingosine amidohydrolase (non-lysosomal ceramidase) 2)
- ASAH2C
- atp1b1 (ATPase Na+/K+ transporting subunit beta 1)
- atp2b2 (ATPase plasma membrane Ca2+ transporting 2)
- atxn1 (ataxin 1)
- atxn7 (ataxin 7)
- bhlhe41 (basic helix-loop-helix family member e41)
- c6h6orf62 (chromosome 6 C6orf62 homolog)
- calm1 (calmodulin 1 (phosphorylase kinase, delta))
- crim1 (cysteine rich transmembrane BMP regulator 1 (chordin-like))
- ctbp1 (C-terminal binding protein 1)
- dcun1d1 (DCN1, defective in cullin neddylation 1, domain containing 1)
- DDX3Y
- dnajc13 (DnaJ heat shock protein family (Hsp40) member C13)
- egr1 (early growth response 1)
- fign (fidgetin, microtubule severing factor)
- gnao1 (G protein subunit alpha o1)
- gnaq (guanine nucleotide binding protein (G protein), q polypeptide)
- grb10 (growth factor receptor bound protein 10)
- grm5 (glutamate receptor, metabotropic 5)
- hsp90b1 (heat shock protein 90kDa beta family member 1)
- igf2bp3 (insulin like growth factor 2 mRNA binding protein 3)
- irs2 (insulin receptor substrate 2)
- kank1 (KN motif and ankyrin repeat domains 1)
- kcnq5 (potassium channel, voltage gated KQT-like subfamily Q, member 5)
- klf6 (KLF transcription factor 6)
- klhl29 (kelch like family member 29)
- kpna4 (karyopherin alpha 4 (importin alpha 3))
- ksr1 (kinase suppressor of ras 1)
- lin28b (lin-28 homolog B)
- lrba (LPS-responsive vesicle trafficking, beach and anchor containing)
- mab21l2 (mab-21-like 2)
- mbnl1 (muscleblind like splicing regulator 1)
- med26 (mediator complex subunit 26)
- mybl1 (MYB proto-oncogene like 1)
- nexmif (neurite extension and migration facto)
- nr6a1 (nuclear receptor subfamily 6 group A member 1)
- nrxn1 (neurexin 1)
- nwd2 (NACHT and WD repeat domain containing 2)
- onecut3 (one cut homeobox 3)
- pax5 (paired box 5)
- pdpk1 (3-phosphoinositide dependent protein kinase 1)
- picalm (phosphatidylinositol binding clathrin assembly protein)
- pik3r3 (phosphoinositide-3-kinase regulatory subunit 3)
- pitx2 (paired like homeodomain 2)
- plpp3 (phospholipid phosphatase 3)
- ppp1r3b (protein phosphatase 1 regulatory subunit 3B)
- ptprr (protein tyrosine phosphatase receptor type R)
- rlf (rearranged L-myc fusion)
- rnf145 (ring finger protein 145)
- sh2b3 (SH2B adaptor protein 3)
- st8sia4 (ST8 alpha-N-acetyl-neuraminide alpha-2,8-sialyltransferase 4)
- stim2 (stromal interaction molecule 2)
- tbl1xr1 (transducin (beta)-like 1 X-linked receptor 1)
- tcf7l2 (transcription factor 7 like 2)
- thbs2 (thrombospondin 2)
- tox (thymocyte selection associated high mobility group box)
- trpm3 (transient receptor potential cation channel, subfamily M, member 3)
- unc5a (unc-5 netrin receptor A)
- unc5d (unc-5 netrin receptor D)
- usp42 (ubiquitin specific peptidase 42)
- ywhag (tyrosine 3-monooxygenase/tryptophan 5-monooxygenase activation protein gamma)
- zic2 (Zic family member 2)
- zic3 (Zic family member 3)

Score weaker than -0.2, or not scored (164):
acvr2a, akirin1, aplp2, arid2, asxl3, atf2, atg7, atp6v1a, atp6v1c1, atp8a1, bach2, birc6, camk2g, camsap2, caprin2, cblb, ccdc85a, cdk8, cdyl, chd1, chd7, cnksr2, cnot1, cntnap2, cpeb4,
creb1, crebrf, csnk1g3, ddx3x, dip2c, dlg2, dmxl2, dock4, dusp10, dyrk2, elavl4, enah, epb41l3, epc1, epc2, fbxo33, fmr1, fndc3a, foxp1, fryl, g3bp2, gad2, gata6, glcci1, gria2,
grm7, hic2, hipk3, igdcc3, inpp5a, ipmk, ipo5, jade2, jarid2, jazf1, klf7, kmt2c, kpnb1, kras, KRBOX4, larp4, lcor, lgalsl, madd, maea, man2a1, map1b, map3k1, map4k4, mapk1,
mapre2, marcks, mier3, mon2, msl2, myo1e, nbea, ncoa2, nipbl, nlk, NME1, nova1, osbpl8, pafah1b1, pam, pank4, PCDHA1, PCDHA10, PCDHA11, PCDHA12, pcdha13, PCDHA2, PCDHA3, PCDHA4, pcdha5,
pcdha6, PCDHA7, pcdha8, PCDHA9, PCDHAC1, pcdhac2, pdgfa, pias1, pik3r1, pkn2, plcb1, plppr4, pou2f1, ppfia1, ppp2r5e, prdm1, prdm16, prkacb, prkce, prkg1, prox1, ptgr3, qki, ran, rap1b,
rapgef2, rfx3, rps6ka3, samd4a, sertad2, sim1, slain2, slc38a2, slc45a4, slitrk3, SOGA2, sorbs1, sox5, sox6, spry4, srpk2, stox2, strn, tbc1d4, tbpl1, tcerg1, tlk1, tll1, tnpo1, trim71,
tsc22d2, usp15, usp24, vcan, wnk1, ywhab, yy1, YY2, zcchc14, zdhhc3, zfhx4, zfp36l2, ZNF426, zzz3
